L-tryptophan degradation via kynurenine pathway in Actinomadura soli

Class: Amino-acid degradation. Proteins placed by automatic annotation (unreviewed entries).

Sub-pathway: L-kynurenine from L-tryptophan
Step 1 of 2: tryptophan 2,3-dioxygenase (EC 1.13.11.11). Genes: kynA (ETD83_29095, A0A5C4J4T9)
  L-tryptophan + O2 = N-formyl-L-kynurenine [RHEA:24536]
